Adenosylcobalamin biosynthesis in Aeromicrobium camelliae

Class: Cofactor biosynthesis. Proteins placed by automatic annotation (unreviewed entries).

Sub-pathway: cob(II)yrinate a,c-diamide from precorrin-2 (aerobic route)
Step 9 of 10: hydrogenobyrinic acid a,c-diamide synthase (glutamine-hydrolyzing) (EC 6.3.5.9). Genes: cobB (EHW97_05680, A0A3N6WMR9)
  hydrogenobyrinate + 2 L-glutamine + 2 ATP + 2 H2O = hydrogenobyrinate a,c-diamide + 2 L-glutamate + 2 ADP + 2 phosphate + 2 H(+) [RHEA:12544]

Sub-pathway: adenosylcobalamin from cob(II)yrinate a,c-diamide
Step 2 of 7: corrinoid adenosyltransferase (EC 2.5.1.17). Genes: EHW97_08335 (A0A3N6WKB1)
  2 cob(II)alamin + reduced [electron-transfer flavoprotein] + 2 ATP = 2 adenosylcob(III)alamin + 2 triphosphate + oxidized [electron-transfer flavoprotein] + 3 H(+) [RHEA:28671]
  2 cob(II)yrinate a,c diamide + reduced [electron-transfer flavoprotein] + 2 ATP = 2 adenosylcob(III)yrinate a,c-diamide + 2 triphosphate + oxidized [electron-transfer flavoprotein] + 3 H(+) [RHEA:11528]
Step 5 of 7: adenosylcobinamide-phosphate guanylyltransferase (EC 2.7.7.62); adenosylcobinamide kinase (EC 2.7.1.156). Genes: EHW97_02085 (A0A3N6WQD3), EHW97_05655 (A0A3N6YG22)
  adenosylcob(III)inamide phosphate + GTP + H(+) = adenosylcob(III)inamide-GDP + diphosphate [RHEA:22712]
  adenosylcob(III)inamide + GTP = adenosylcob(III)inamide phosphate + GDP + H(+) [RHEA:15765]
  adenosylcob(III)inamide + ATP = adenosylcob(III)inamide phosphate + ADP + H(+) [RHEA:15769]
Step 7 of 7: adenosylcobinamide-GDP ribazoletransferase (EC 2.7.8.26). Genes: cobS (EHW97_02090, A0A3N6WQS9)
  alpha-ribazole + adenosylcob(III)inamide-GDP = adenosylcob(III)alamin + GMP + H(+) [RHEA:16049]
  alpha-ribazole 5'-phosphate + adenosylcob(III)inamide-GDP = adenosylcob(III)alamin 5'-phosphate + GMP + H(+) [RHEA:23560]

Not placed at a step:
Other members. Genes: EHW97_05790 (A0A3N6WMU1), cbiE (EHW97_05695, A0A3N6WUR7), EHW97_05710 (A0A3N6X3Q4), cobD (EHW97_05650, A0A3N6X4Z3), cobM (EHW97_05700, A0A3N6X503), EHW97_05705 (A0A3N6YG34), cobQ (EHW97_05785, A0A3N6ZFC3)
